Carbohydrate-active enzymes of one genome, by CAZy family (locus or protein name [GenBank protein]).
Glycoside Hydrolases (GH) in 30 proteins; GlycosylTransferases (GT) in 39 proteins; Carbohydrate Esterases (CE) in 6 proteins; Carbohydrate-Binding Modules (CBM) in 5 proteins

GH1 (1): OOZ54_08830 [WBU31584.1]
GH3 (1): OOZ54_15335 (NagZ) [WBU28034.1]
GH4 (1): OOZ54_01860 [WBU30273.1]
GH5 (1): OOZ54_23925 [WBU29670.1]
GH13 (4): OOZ54_19455 (TreS) [WBU28818.1]; OOZ54_19475 (TreY) [WBU28822.1]; OOZ54_19450 [WBU28817.1]; OOZ54_24850 [WBU29844.1]
GH15 (1): OOZ54_19440 [WBU28815.1]
GH17 (1): OOZ54_14345 [WBU27840.1]
GH17+GT2 (1): OOZ54_14335 [WBU27839.1]
GH19 (1): OOZ54_09745 [WBU31756.1]
GH23 (4): OOZ54_05535 [WBU30956.1]; OOZ54_16825 [WBU28323.1]; OOZ54_18110 [WBU28568.1]; OOZ54_13315 [WBU27642.1]
GH39 (1): OOZ54_17870 [WBU28523.1]
GH50 (1): OOZ54_13340 [WBU27647.1]
GH77 (1): OOZ54_19445 (MalQ) [WBU28816.1]
GH102 (1): OOZ54_01495 [WBU30203.1]
GH103 (5): OOZ54_06640 [WBU31167.1]; OOZ54_04550 [WBU30774.1]; OOZ54_13780 [WBU27734.1]; OOZ54_19255 [WBU28779.1]; OOZ54_22935 [WBU32390.1]
GH186 (1): OOZ54_15475 [WBU28061.1]
GT2 (7): OOZ54_21010 [WBU29120.1]; OOZ54_07095 [WBU31255.1]; OOZ54_05845 [WBU31015.1]; OOZ54_14045 [WBU27784.1]; OOZ54_24475 [WBU29772.1]; OOZ54_15480 (MdoH) [WBU28062.1]; OOZ54_20180 [WBU32379.1]
GT4 (11): OOZ54_07145 [WBU31263.1]; OOZ54_13925 [WBU27761.1]; OOZ54_17890 [WBU28527.1]; OOZ54_21100 [WBU29138.1]; OOZ54_23100 (fragment) [WBU29518.1]; OOZ54_17920 [WBU28533.1]; OOZ54_07130 (fragment) [WBU31261.1]; OOZ54_17875 [WBU28524.1]; OOZ54_21005 [WBU29119.1]; OOZ54_14910 [WBU27950.1]; OOZ54_23935 [WBU32397.1]
GT5 (1): OOZ54_01880 (GlgA) [WBU30277.1]
GT9 (2): OOZ54_21215 (WaaC) [WBU29161.1]; OOZ54_21200 (WaaF) [WBU29158.1]
GT19 (1): OOZ54_15645 (LpxB) [WBU28095.1]
GT20 (1): OOZ54_24340 (OtsA) [WBU29745.1]
GT25 (1): OOZ54_17915 [WBU28532.1]
GT26 (1): OOZ54_23920 [WBU29669.1]
GT28 (1): OOZ54_18875 (MurG) [WBU28706.1]
GT30 (1): OOZ54_05895 [WBU31025.1]
GT35 (1): OOZ54_24680 [WBU29811.1]
GT41 (1): OOZ54_20850 [WBU29088.1]
GT51 (5): OOZ54_02615 (MtgA) [WBU30411.1]; OOZ54_09495 [WBU31708.1]; OOZ54_14030 (PbpC) [WBU27781.1]; OOZ54_02885 [WBU30461.1]; OOZ54_13475 [WBU27674.1]
GT119 (1): OOZ54_18880 (FtsW) [WBU28707.1]
GTnc (3): OOZ54_18350 [WBU28612.1]; OOZ54_05270 [WBU30909.1]; OOZ54_17895 [WBU28528.1]
CE1 (1): OOZ54_02825 [WBU32264.1]
CE4 (4): OOZ54_16925 [WBU28340.1]; OOZ54_09465 [WBU31702.1]; OOZ54_16300 [WBU28222.1]; OOZ54_16930 [WBU28341.1]
CE11 (1): OOZ54_18830 (LpxC) [WBU32370.1]
CBM48+GH13 (4): OOZ54_17715 (GlgX) [WBU28492.1]; OOZ54_19470 (TreZ) [WBU28821.1]; OOZ54_19465 (GlgX) [WBU28820.1]; OOZ54_19460 (GlgB) [WBU28819.1]
CBM50+CBM50 (1): OOZ54_15265 [WBU28020.1]

Name of this entry: Rhodopseudomonas palustris k7.